Organism: Davidia involucrata
Source: MapMan bin assignment (PLAZA 5.0)

Genes assigned to this bin (2):
- Dinv13874
- Dinv20035

MapMan bin: Lipid metabolism > glycerolipid biosynthesis > cardiolipin > cardiolipin synthase
Identifier: 5.2.8.1
Parent bin: Lipid metabolism > glycerolipid biosynthesis > cardiolipin
